Organism: Nonomuraea terrae. Proteins placed by automatic annotation (unreviewed entries).

Sub-pathway: biotin from 7,8-diaminononanoate
Step 1 of 2: dethiobiotin synthase (EC 6.3.3.3). Genes: bioD (E1286_34630, A0A4V2YJS7)
  (7R,8S)-7,8-diammoniononanoate + CO2 + ATP = (4R,5S)-dethiobiotin + ADP + phosphate + 3 H(+) [RHEA:15805]

Pathway: biotin biosynthesis (cofactor biosynthesis) in Nonomuraea terrae.
